Organism: Mariprofundus micogutta. Proteins placed by automatic annotation (unreviewed entries).

Sub-pathway: L-histidine from 5-phospho-alpha-D-ribose 1-diphosphate
Step 1 of 9: ATP phosphoribosyltransferase (EC 2.4.2.17). Genes: hisG (MMIC_P2064, A0A1L8CQ78)
  1-(5-phospho-beta-D-ribosyl)-ATP + diphosphate = 5-phospho-alpha-D-ribose 1-diphosphate + ATP [RHEA:18473]
Step 2 of 9: phosphoribosyl-ATP diphosphatase (EC 3.6.1.31). Genes: hisE (MMIC_P0284, A0A1L8CKC3)
  1-(5-phospho-beta-D-ribosyl)-ATP + H2O = 1-(5-phospho-beta-D-ribosyl)-5'-AMP + diphosphate + H(+) [RHEA:22828]
Step 3 of 9: phosphoribosyl-AMP cyclohydrolase (EC 3.5.4.19); phosphoribosyl-ATP diphosphatase (EC 3.6.1.31). Genes: hisI (MMIC_P0283, A0A1L8CKF7)
  1-(5-phospho-beta-D-ribosyl)-5'-AMP + H2O = 1-(5-phospho-beta-D-ribosyl)-5-[(5-phospho-beta-D-ribosylamino)methylideneamino]imidazole-4-carboxamide [RHEA:20049]
  1-(5-phospho-beta-D-ribosyl)-ATP + H2O = 1-(5-phospho-beta-D-ribosyl)-5'-AMP + diphosphate + H(+) [RHEA:22828]
Step 4 of 9: 1-(5-phosphoribosyl)-5-[(5-phosphoribosylamino)methylideneamino]imidazole-4-carboxamide isomerase (EC 5.3.1.16). Genes: hisA (MMIC_P2059, A0A1L8CQ79)
  1-(5-phospho-beta-D-ribosyl)-5-[(5-phospho-beta-D-ribosylamino)methylideneamino]imidazole-4-carboxamide = 5-[(5-phospho-1-deoxy-D-ribulos-1-ylimino)methylamino]-1-(5-phospho-beta-D-ribosyl)imidazole-4-carboxamide [RHEA:15469]
Step 5 of 9: imidazole glycerol-phosphate synthase (EC 4.3.2.10). Genes: hisF (MMIC_P2058, A0A1L8CQH6)
  5-[(5-phospho-1-deoxy-D-ribulos-1-ylimino)methylamino]-1-(5-phospho-beta-D-ribosyl)imidazole-4-carboxamide + L-glutamine = D-erythro-1-(imidazol-4-yl)glycerol 3-phosphate + 5-amino-1-(5-phospho-beta-D-ribosyl)imidazole-4-carboxamide + L-glutamate + H(+) [RHEA:24793]
Step 5 of 9: imidazole glycerol-phosphate synthase (EC 4.3.2.10); glutaminase (EC 3.5.1.2). Genes: hisH (MMIC_P2060, A0A1L8CQ87)
  5-[(5-phospho-1-deoxy-D-ribulos-1-ylimino)methylamino]-1-(5-phospho-beta-D-ribosyl)imidazole-4-carboxamide + L-glutamine = D-erythro-1-(imidazol-4-yl)glycerol 3-phosphate + 5-amino-1-(5-phospho-beta-D-ribosyl)imidazole-4-carboxamide + L-glutamate + H(+) [RHEA:24793]
  L-glutamine + H2O = L-glutamate + NH4(+) [RHEA:15889]
Step 6 of 9: imidazoleglycerol-phosphate dehydratase (EC 4.2.1.19). Genes: hisB (MMIC_P2061, A0A1L8CQ77)
  D-erythro-1-(imidazol-4-yl)glycerol 3-phosphate = 3-(imidazol-4-yl)-2-oxopropyl phosphate + H2O [RHEA:11040]
Step 7 of 9: histidinol-phosphate transaminase (EC 2.6.1.9). Genes: hisC (MMIC_P0721, A0A1L8CLI5), hisC (MMIC_P2062, A0A1L8CQB4)
  L-histidinol phosphate + 2-oxoglutarate = 3-(imidazol-4-yl)-2-oxopropyl phosphate + L-glutamate [RHEA:23744]
Step 8 of 9: histidinol-phosphatase (EC 3.1.3.15). Genes: MMIC_P1868 (A0A1L8CPP3)
  L-histidinol phosphate + H2O = L-histidinol + phosphate [RHEA:14465]
Step 9 of 9: histidinol dehydrogenase (EC 1.1.1.23). Genes: hisD (MMIC_P2063, A0A1L8CQD1)
  L-histidinol + 2 NAD(+) + H2O = L-histidine + 2 NADH + 3 H(+) [RHEA:20641]

Pathway: L-histidine biosynthesis (amino-acid biosynthesis) in Mariprofundus micogutta.
